MapMan bin: Protein homeostasis > proteolysis > cysteine-type peptidase activities > C15-class pyrrolidone-carboxylate peptidase
Species: Triticum turgidum
Database: MapMan bin assignment (PLAZA 5.0)
Identifier: 19.4.1.4
Parent bin: Protein homeostasis > proteolysis > cysteine-type peptidase activities

Genes assigned to this bin (2):
- TRITD2Bv1G056810
- TRITD2Av1G042800
